Organism: Actinidia chinensis
Source: MapMan bin assignment (PLAZA 5.0)

Genes assigned to this bin (1):
- Actinidia07299

MapMan bin: Cell cycle organisation > mitosis and meiosis > sister chromatid separation > cohesin regulator complex > component SMC1/TTN8
Identifier: 13.3.4.1.1
Parent bin: Cell cycle organisation > mitosis and meiosis > sister chromatid separation > cohesin regulator complex
